Organism: Neotoma lepida. Proteins placed by automatic annotation (unreviewed entries).

Member: UDP-glucose--hexose-1-phosphate uridylyltransferase (EC 2.7.7.12). Genes: A6R68_14041 (A0A1A6HA00)
  alpha-D-galactose 1-phosphate + UDP-alpha-D-glucose = alpha-D-glucose 1-phosphate + UDP-alpha-D-galactose [RHEA:13989]
Member: UDP-glucose 4-epimerase (EC 5.1.3.2); UDP-N-acetylglucosamine 4-epimerase (EC 5.1.3.7). Genes: A6R68_07888 (A0A1A6GBM1)
  UDP-alpha-D-glucose = UDP-alpha-D-galactose [RHEA:22168]
  UDP-N-acetyl-alpha-D-glucosamine = UDP-N-acetyl-alpha-D-galactosamine [RHEA:20517]
Member: aldose 1-epimerase (EC 5.1.3.3). Genes: A6R68_03194 (A0A1A6GQW1)
  alpha-D-galactose = beta-D-galactose [RHEA:28675]

Pathway: galactose metabolism (carbohydrate metabolism) in Neotoma lepida.
